RNA processing > RNA 3'-end processing > snRNA maturation > DSP snRNA processing complex > component DSP3/SIEL
Zea mays, MapMan bin assignment (PLAZA 5.0)

Identifier: 16.3.2.1.3
Parent bin: RNA processing > RNA 3'-end processing > snRNA maturation > DSP snRNA processing complex

Genes assigned to this bin (1):
- LOC103634479 (protein SIEL)
